Organism: Trochodendron aralioides
Source: MapMan bin assignment (PLAZA 5.0)

Genes assigned to this bin (7):
TAR371G0683, TAR374G1714, TAR376G1013, TAR622G0033, TAR628G1442, TAR629G0646, TAR636G1266

MapMan bin: Enzyme classification > EC_1 oxidoreductases > EC_1.4 oxidoreductase acting on CH-NH2 group of donor
Identifier: 50.1.4
Parent bin: Enzyme classification > EC_1 oxidoreductases
